D-ribose degradation in Roseovarius atlanticus

Class: Carbohydrate metabolism. Proteins placed by automatic annotation (unreviewed entries).

Sub-pathway: D-ribose 5-phosphate from beta-D-ribopyranose
Step 2 of 2: ribokinase (EC 2.7.1.15). Genes: rbsK (XM53_16730, A0A0T5NR21)
  D-ribose + ATP = D-ribose 5-phosphate + ADP + H(+) [RHEA:13697]
